EMBL GEMs Aneurinibacillus tyrosinisolvens LL 002: Fatty Acid Degradation
Organism: Aneurinibacillus tyrosinisolvens LL 002
3 reactions and 7 genes.
The model file names no subsystems; reactions are grouped by the subsystem or pathway that their identifiers have in BiGG, VMH, KEGG or MetaCyc, so a group may be only a fragment of its pathway.

1. Acyl-CoA dehydrogenase (butanoyl-CoA) (ACOAD1), EC 1.3.99.2
   Crotonoyl-CoA + H+ + NADH => Butanoyl-CoA + NAD+  (cytosol)
   Genes: WP_047150744.1 or WP_047150745.1 or WP_047151028.1 or WP_047154962.1

2. Acyl-CoA dehydrogenase (hexanoyl-CoA) (ACOAD2), EC 1.3.1.44
   H+ + Trans-Hex-2-enoyl-CoA + NADH => Hexanoyl-CoA (n-C6:0CoA) + NAD+  (cytosol)
   Genes: WP_047150744.1 or WP_047150745.1

3. Fatty acid  CoA ligase  tetradecanoate (FACOAL140)
   ATP + CoA + Tetradecanoate (n-C14:0) => AMP + Diphosphate + Tetradecanoyl-CoA (n-C14:0CoA)  (cytosol)
   Genes: WP_047150558.1 or WP_047151029.1 or WP_047154971.1

Genes: WP_047150744.1, WP_047150745.1, WP_047151028.1, WP_047154962.1, WP_047150558.1, WP_047151029.1, WP_047154971.1